Organism: Bos taurus

Ligands in cell-cell communication lists:
NPY (Pro-neuropeptide Y): listed by ConnectomeDB2025; inferred from the human pair; PMID 15966750, 8824284
PPY (Pancreatic polypeptide prohormone): listed by ConnectomeDB2025; inferred from the human pair; PMID 8824284
PYY (Peptide YY): listed by ConnectomeDB2025; inferred from the human pair; PMID 12665544

Receptor: NPY5R